Pathway: Hypertrophic cardiomyopathy - Ochotona princeps (American pika)
KEGG pathway opi05410
Organism: Ochotona princeps (American pika) (Eukaryotes > Animals > Mammals > Lagomorpha)
The steps and any description are KEGG's general ones. This genome's genes are matched to them by orthology.
Class: Human Diseases > Cardiovascular disease

Hypertrophic cardiomyopathy (HCM) is a primary myocardial disorder with an autosomal dominant pattern of inheritance that is characterized by hypertrophy of the left ventricles with histological features of myocyte hypertrophy, myfibrillar disarray, and interstitial fibrosis. HCM is one of the most common inherited cardiac disorders, with a prevalence in young adults of 1 in 500. Hundreds of mutations in the genes that encode protein constituents of the sarcomere have been identified in HCM. These mutations increase the Ca2+ sensitivity of cardiac myofilaments. Increased myofilament Ca2+ sensitivity is expected to increase the ATP utilization by actomyosin at submaximal Ca2+ concentrations, which might cause an imbalance in energy supply and demand in the heart under severe stress. The inefficient use of ATP suggests that an inability to maintain normal ATP levels could be the central abnormality. This theory might be supported by the discovery of the role of a mutant PRKAG2 gene in HCM, which in active form acts as a central sensing mechanism protecting cells from depletion of ATP supplies. The increase in the myfilament Ca2+ sensitivity well account for the diastolic dysfunction of model animals as well as human patients of HCM. It has been widely proposed that left ventricular hypertrophy is not a primary manifestation but develops as compensatory response to sarcomere dysfunction.

Interactions and regulation (reference wiring, genes placed by orthology):
Key: -> activation, -| inhibition, => induced expression, =| repressed expression, --- binding, -+- dissociation, ..> indirect effect, -/- lost interaction, ... state change.
LAMA1/LAMA2 --- DAG1
DAG1 --- DAG1
ITGB1 group (ITGB1, ITGB3, ITGB4, ITGB5, ITGB6, ITGB7, ITGB8, 101532669 [ITGB1]) --- ACTG1/ACTB
SSPN --- the complex of SGCD + SGCG + SGCB + SGCA/SGCE
DTNA --- the complex of SNTA1/SNTB1/SNTB2 + NOS1
CAV3 --- NOS1
TNNC1 --- TNNI3; TNNT2
TNNT2 --- TNNI3; TPM1 group (TPM1, TPM2, TPM3, TPM4)
TNNI3 --- ACTC1
ACTC1 --- TPM1 group

Genes:
ACE (101533604): angiotensin-converting enzyme isoform X1 [K01283; EC 3.4.15.1]
101534995: angiotensin-converting enzyme-like protein Ace3 [K01283; EC 3.4.15.1]
TNF (101525561): tumor necrosis factor isoform X2 [K03156]
CACNA1C (101536063): voltage-dependent L-type calcium channel subunit alpha-1C isoform X1 [K04850]
CACNA1D (101524545): voltage-dependent L-type calcium channel subunit alpha-1D isoform X1 [K04851]
CACNA1F (101519864): voltage-dependent L-type calcium channel subunit alpha-1F isoform X1 [K04853]
CACNA1S (101529015): voltage-dependent L-type calcium channel subunit alpha-1S [K04857]
CACNA2D1 (101516203): LOW QUALITY PROTEIN: voltage-dependent calcium channel subunit alpha-2/delta-1 [K04858]
CACNA2D2 (101534779): voltage-dependent calcium channel subunit alpha-2/delta-2 isoform X1 [K04859]
CACNA2D3 (101524785): voltage-dependent calcium channel subunit alpha-2/delta-3 [K04860]
CACNA2D4 (101520882): voltage-dependent calcium channel subunit alpha-2/delta-4 [K04861]
CACNB1 (101524421): voltage-dependent L-type calcium channel subunit beta-1 isoform X1 [K04862]
CACNB2 (101520306): voltage-dependent L-type calcium channel subunit beta-2 isoform X1 [K04863]
CACNB3 (101528200): voltage-dependent L-type calcium channel subunit beta-3 isoform X1 [K04864]
CACNB4 (101534179): voltage-dependent L-type calcium channel subunit beta-4 isoform X1 [K04865]
CACNG1 (101524263): voltage-dependent calcium channel gamma-1 subunit [K04866]
CACNG2 (101534480): voltage-dependent calcium channel gamma-2 subunit [K04867]
CACNG3 (101523852): voltage-dependent calcium channel gamma-3 subunit [K04868]
CACNG4 (101524033): voltage-dependent calcium channel gamma-4 subunit [K04869]
CACNG5 (101523793): voltage-dependent calcium channel gamma-5 subunit [K04870]
CACNG6 (101536625): voltage-dependent calcium channel gamma-6 subunit isoform X1 [K04871]
CACNG7 (101534585): voltage-dependent calcium channel gamma-7 subunit [K04872]
RYR2 (101526944): ryanodine receptor 2 [K04962]
IL6 (101531329): interleukin-6 precursor [K05405]
IGF1 (101526004): insulin-like growth factor I isoform X2 [K05459]
LAMA1 (101521451): laminin subunit alpha-1 [K05637]
LAMA2 (101523287): laminin subunit alpha-2 [K05637]
ACTG1 (101518086): actin, cytoplasmic 2 [K05692]
ACTB (101525072): actin, cytoplasmic 1 [K05692]
ITGB1 (101516514): integrin beta-1 [K05719]
101532669: LOW QUALITY PROTEIN: integrin beta-1-like [K05719]
SLC8A3 (101516653): sodium/calcium exchanger 3 isoform X3 [K05849]
SLC8A2 (101533536): sodium/calcium exchanger 2 isoform X1 [K05849]
SLC8A1 (101535274): sodium/calcium exchanger 1 isoform X1 [K05849]
ATP2A1 (101528226): sarcoplasmic/endoplasmic reticulum calcium ATPase 1 isoform X1 [K05853; EC 7.2.2.10]
ATP2A2 (101534415): sarcoplasmic/endoplasmic reticulum calcium ATPase 2 [K05853; EC 7.2.2.10]
ATP2A3 (101534898): sarcoplasmic/endoplasmic reticulum calcium ATPase 3 [K05853; EC 7.2.2.10]
TNNC1 (101519670): troponin C, slow skeletal and cardiac muscles [K05865]
DAG1 (101526389): dystroglycan 1 [K06265]
ITGA2B (101520786): integrin alpha-IIb [K06476]
ITGA1 (101525898): integrin alpha-1 [K06480]
ITGA2 (101526149): integrin alpha-2 [K06481]
ITGA3 (101530218): integrin alpha-3 isoform X1 [K06482]
ITGA4 (101530158): LOW QUALITY PROTEIN: integrin alpha-4 [K06483]
ITGA5 (101526395): integrin alpha-5 [K06484]
ITGA6 (101530070): integrin alpha-6 isoform X1 [K06485]
ITGAV (101535157): integrin alpha-V [K06487]
ITGB3 (101535964): integrin beta-3 [K06493]
ITGB4 (101524034): integrin beta-4 isoform X1 [K06525]
ITGA7 (101533998): integrin alpha-7 isoform X1 [K06583]
ITGA8 (101536231): integrin alpha-8 [K06584]
ITGA9 (101516513): integrin alpha-9 [K06585]
ITGA10 (101516820): integrin alpha-10 isoform X1 [K06586]
ITGA11 (101530576): integrin alpha-11 [K06587]
ITGB5 (101525317): integrin beta-5 [K06588]
ITGB6 (101525955): integrin beta-6 isoform X1 [K06589]
ITGB7 (101522465): integrin beta-7 [K06590]
ITGB8 (101523918): integrin beta-8 [K06591]
101525509: serine/threonine protein kinase OSK1-like [K07198; EC 2.7.11.31]
PRKAA2 (101529543): 5'-AMP-activated protein kinase catalytic subunit alpha-2 [K07198; EC 2.7.11.31]
PRKAA1 (101536083): 5'-AMP-activated protein kinase catalytic subunit alpha-1 isoform X1 [K07198; EC 2.7.11.31]
PRKAB2 (101520164): 5'-AMP-activated protein kinase subunit beta-2 isoform X1 [K07199]
PRKAB1 (101524207): 5'-AMP-activated protein kinase subunit beta-1 [K07199]
PRKAG1 (101526129): 5'-AMP-activated protein kinase subunit gamma-1 isoform X1 [K07200]
PRKAG3 (101530247): 5'-AMP-activated protein kinase subunit gamma-3 [K07200]
PRKAG2 (101535143): 5'-AMP-activated protein kinase subunit gamma-2 isoform X1 [K07200]
DES (101534266): desmin [K07610]
TPM3 (101524569): tropomyosin alpha-3 chain isoform X1 [K09290]
AGT (101532109): angiotensinogen [K09821]
MYL2 (101533043): myosin regulatory light chain 2, ventricular/cardiac muscle isoform [K10351]
TPM1 (101523734): tropomyosin alpha-1 chain isoform X1 [K10373]
TPM2 (101533399): tropomyosin 2 [K10374]
TPM4 (101535879): tropomyosin 4 [K10375]
TNNI3 (101533210): troponin I, cardiac muscle [K12044]
TNNT2 (101527441): troponin T, cardiac muscle [K12045]
ACTC1 (101524138): actin, alpha cardiac muscle 1 isoform X1 [K12314]
SGCD (101527974): delta-sarcoglycan [K12563]
SGCG (101518506): gamma-sarcoglycan [K12564]
SGCA (101524256): alpha-sarcoglycan [K12565]
SGCB (101519103): beta-sarcoglycan [K12566]
TTN (101518430): titin isoform X1 [K12567; EC 2.7.11.1]
MYBPC3 (101527713): myosin-binding protein C, cardiac-type [K12568]
EMD (101525320): emerin [K12569]
LMNA (101518714): lamin A/C [K12641]
MYL3 (101536163): myosin light chain 3 isoform X2 [K12749]
CAV3 (101526057): caveolin-3 [K12959]
NOS1 (101522087): nitric oxide synthase, brain isoform X2 [K13240; EC 1.14.13.39]
101529904: transforming growth factor beta-1 proprotein-like [K13375]
TGFB1 (101533379): transforming growth factor beta-1 proprotein [K13375]
TGFB2 (101516556): transforming growth factor beta-2 proprotein isoform X1 [K13376]
TGFB3 (101525102): transforming growth factor beta-3 proprotein [K13377]
EDN1 (101526700): endothelin-1 [K16366]
SSPN (101534893): sarcospan [K22194]
SNTA1 (101529611): alpha-syntrophin [K24063]
SNTB1 (101516975): beta-syntrophin [K24064]
SNTB2 (101530281): beta-syntrophin [K24064]
DTNA (101518365): dystrobrevin alpha [K26998]
SGCE (101532849): epsilon-sarcoglycan [K27061]
